# Biotin metabolism - Candidatus Nitrosymbiomonas proteolyticus
KEGG pathway npy00780
Organism: Candidatus Nitrosymbiomonas proteolyticus (Prokaryotes > Bacteria > Armatimonadota > Nitrosymbiomonas)
Projected from a reference pathway through KEGG orthologs, so not all of it need apply to this organism.
Class: Metabolism > Metabolism of cofactors and vitamins

Pimeloyl-ACP biosynthesis, BioC-BioH pathway, malonyl-ACP => pimeloyl-ACP (module M00572, partly present)
1) Malonyl-[acyl-carrier protein] => Malonyl-[acp] methyl ester. Reaction R09543. No gene is listed for this step.
2) Malonyl-[acp] methyl ester => 3-Ketoglutaryl-[acp] methyl ester. Malonyl-[acp] methyl ester + Malonyl-[acyl-carrier protein] <=> 3-Ketoglutaryl-[acp] methyl ester + CO2 + Acyl-carrier protein (R10115, EC 2.3.1.179). Catalysed by 3-oxoacyl-[acyl-carrier-protein] synthase II: NPRO_09430.
3) 3-Ketoglutaryl-[acp] methyl ester => 3-Hydroxyglutaryl-[acp] methyl ester. 3-Ketoglutaryl-[acp] methyl ester + NADPH + H+ <=> 3-Hydroxyglutaryl-[acp] methyl ester + NADP+ (R10116, EC 1.1.1.100). Catalysed by 3-oxoacyl-[acyl-carrier protein] reductase: NPRO_10150, NPRO_11250, NPRO_15890.
4) 3-Hydroxyglutaryl-[acp] methyl ester => Enoylglutaryl-[acp] methyl ester. 3-Hydroxyglutaryl-[acp] methyl ester <=> Enoylglutaryl-[acp] methyl ester + H2O (R10117, EC 4.2.1.59). Catalysed by 3-hydroxyacyl-[acyl-carrier-protein] dehydratase: NPRO_12310.
5) Enoylglutaryl-[acp] methyl ester => Glutaryl-[acp] methyl ester. Enoylglutaryl-[acp] methyl ester + NADPH + H+ <=> Glutaryl-[acp] methyl ester + NADP+ (R10118, EC 1.3.1.10). Catalysed by enoyl-[acyl-carrier protein] reductase I: NPRO_03690.
6) Glutaryl-[acp] methyl ester => 3-Ketopimeloyl-[acp] methyl ester. Glutaryl-[acp] methyl ester + Malonyl-[acyl-carrier protein] <=> 3-Ketopimeloyl-[acp] methyl ester + CO2 + Acyl-carrier protein (R10119, EC 2.3.1.179). Catalysed by 3-oxoacyl-[acyl-carrier-protein] synthase II: NPRO_09430.
7) 3-Ketopimeloyl-[acp] methyl ester => 3-Hydroxypimeloyl-[acp] methyl ester. 3-Ketopimeloyl-[acp] methyl ester + NADPH + H+ <=> 3-Hydroxypimeloyl-[acp] methyl ester + NADP+ (R10120, EC 1.1.1.100). Catalysed by 3-oxoacyl-[acyl-carrier protein] reductase: NPRO_10150, NPRO_11250, NPRO_15890.
8) 3-Hydroxypimeloyl-[acp] methyl ester => Enoylpimeloyl-[acp] methyl ester. 3-Hydroxypimeloyl-[acp] methyl ester <=> Enoylpimeloyl-[acp] methyl ester + H2O (R10121, EC 4.2.1.59). Catalysed by 3-hydroxyacyl-[acyl-carrier-protein] dehydratase: NPRO_12310.
9) Enoylpimeloyl-[acp] methyl ester => Pimeloyl-[acyl-carrier protein] methyl ester. Enoylpimeloyl-[acp] methyl ester + NADPH + H+ <=> Pimeloyl-[acyl-carrier protein] methyl ester + NADP+ (R10122, EC 1.3.1.10). Catalysed by enoyl-[acyl-carrier protein] reductase I: NPRO_03690.
10) Pimeloyl-[acyl-carrier protein] methyl ester => Pimeloyl-[acyl-carrier protein]. Reaction R09725. No gene is listed for this step.

Further reactions
* Biotin => Biotinyl-5'-AMP. ATP + Biotin <=> Diphosphate + Biotinyl-5'-AMP (R01074, EC 6.3.4.15). Catalysed by BirA family transcriptional regulator, biotin operon repressor / biotin---[acetyl-CoA-carboxylase] ligase: NPRO_18470.
* Biotinyl-5'-AMP => Holo-[carboxylase]. Biotinyl-5'-AMP + Apo-[carboxylase] <=> AMP + Holo-[carboxylase] (R05145, EC 6.3.4.15). Catalysed by BirA family transcriptional regulator, biotin operon repressor / biotin---[acetyl-CoA-carboxylase] ligase: NPRO_18470.
